L-threonine biosynthesis in Compostimonas suwonensis

Class: Amino-acid biosynthesis. Proteins placed by automatic annotation (unreviewed entries).

Sub-pathway: L-threonine from L-aspartate
Step 1 of 5: aspartate kinase (EC 2.7.2.4). Genes: CLV54_2972 (A0A2M9BCE1)
  L-aspartate + ATP = 4-phospho-L-aspartate + ADP [RHEA:23776]
Step 2 of 5: aspartate-semialdehyde dehydrogenase (EC 1.2.1.11). Genes: asd (CLV54_2971, A0A2M9BCJ0)
  L-aspartate 4-semialdehyde + phosphate + NADP(+) = 4-phospho-L-aspartate + NADPH + H(+) [RHEA:24284]
Step 3 of 5: homoserine dehydrogenase (EC 1.1.1.3). Genes: CLV54_2550 (A0A2M9BUH5)
  L-homoserine + NAD(+) = L-aspartate 4-semialdehyde + NADH + H(+) [RHEA:15757]
  L-homoserine + NADP(+) = L-aspartate 4-semialdehyde + NADPH + H(+) [RHEA:15761]
Step 4 of 5: homoserine kinase (EC 2.7.1.39). Genes: thrB (CLV54_2548, A0A2M9BUM7)
  L-homoserine + ATP = O-phospho-L-homoserine + ADP + H(+) [RHEA:13985]
Step 5 of 5: threonine synthase (EC 4.2.3.1). Genes: CLV54_2549 (A0A2M9BUK1)
  O-phospho-L-homoserine + H2O = L-threonine + phosphate [RHEA:10840]
